Pathway: Vitamin B6 metabolism - Flavobacterium plurextorum
KEGG pathway fplu00750
Organism: Flavobacterium plurextorum (Prokaryotes > Bacteria > Bacteroidota > Flavobacterium)
The steps and any description are KEGG's general ones. This genome's genes are matched to them by orthology.
Class: Metabolism > Metabolism of cofactors and vitamins

## Reactions
- 2-Oxo-3-hydroxy-4-phosphobutanoate <=> O-Phospho-4-hydroxy-L-threonine. O-Phospho-4-hydroxy-L-threonine + 2-Oxoglutarate <=> 2-Oxo-3-hydroxy-4-phosphobutanoate + L-Glutamate (R05085, EC 2.6.1.52). Catalysed by phosphoserine aminotransferase: serC (NLG42_12800).
- 3-Amino-2-oxopropyl phosphate => Pyridoxine phosphate. 3-Amino-2-oxopropyl phosphate + 1-Deoxy-D-xylulose 5-phosphate <=> Pyridoxine phosphate + Orthophosphate + 2 H2O (R05838, EC 2.6.99.2). Catalysed by pyridoxine 5-phosphate synthase: NLG42_08200.
- Pyridoxine phosphate => Pyridoxal phosphate. Pyridoxine phosphate + Oxygen <=> Hydrogen peroxide + Pyridoxal phosphate (R00278, EC 1.4.3.5). Catalysed by pyridoxamine 5'-phosphate oxidase: pdxH (NLG42_20845).
- O-Phospho-4-hydroxy-L-threonine => 4-Hydroxy-L-threonine. O-Phospho-4-hydroxy-L-threonine + H2O <=> 4-Hydroxy-L-threonine + Orthophosphate (R05086, EC 4.2.3.1). Catalysed by threonine synthase: thrC (NLG42_13330).
- Pyridoxine <=> Pyridoxal. Pyridoxine + Oxygen <=> Pyridoxal + Hydrogen peroxide (R01711, EC 1.4.3.5). Catalysed by pyridoxamine 5'-phosphate oxidase: pdxH.
- Pyridoxamine phosphate => Pyridoxal phosphate. Pyridoxamine phosphate + H2O + Oxygen <=> Pyridoxal phosphate + Ammonia + Hydrogen peroxide (R00277, EC 1.4.3.5). Catalysed by pyridoxamine 5'-phosphate oxidase: pdxH.
- Pyridoxamine <=> Pyridoxal. Pyridoxamine + H2O + Oxygen <=> Pyridoxal + Ammonia + Hydrogen peroxide (R01710, EC 1.4.3.5). Catalysed by pyridoxamine 5'-phosphate oxidase: pdxH.
